Organism: Oryza alta
Source: MapMan bin assignment (PLAZA 5.0)

Genes assigned to this bin (22):
GWHGAZTO004620, GWHGAZTO006237, GWHGAZTO014687, GWHGAZTO019043, GWHGAZTO020483, GWHGAZTO026123, GWHGAZTO029734, GWHGAZTO031778, GWHGAZTO045763, GWHGAZTO047765, GWHGAZTO049172, GWHGAZTO056987, GWHGAZTO056989, GWHGAZTO058574, GWHGAZTO066582, GWHGAZTO070665, GWHGAZTO072131, GWHGAZTO076067, GWHGAZTO079415, GWHGAZTO094444, GWHGAZTO094445, GWHGAZTO095794

MapMan bin: Solute transport > carrier-mediated transport > anion channel / anion:proton antiporter (CLC)
Identifier: 24.2.15
Parent bin: Solute transport > carrier-mediated transport
